A KEGG organism pathway
Organism: Aromatoleum bremense (Prokaryotes > Bacteria > Betaproteobacteria > Aromatoleum)
Derived from the reference map by orthology, which does not show that the pathway is active here.

## Reaction sequence 1
Step 1: L-Glutamate => L-Glutamyl 5-phosphate. ATP + L-Glutamate <=> ADP + L-Glutamyl 5-phosphate (R00239, EC 2.7.2.11). Catalysed by glutamate 5-kinase: proB (pbN1_29880).
Step 2: L-Glutamyl 5-phosphate => L-Glutamate 5-semialdehyde. L-Glutamate 5-semialdehyde + Orthophosphate + NADP+ <=> L-Glutamyl 5-phosphate + NADPH + H+ (R03313, EC 1.2.1.41). Catalysed by glutamate-5-semialdehyde dehydrogenase: proA (pbN1_29140).
Step 3: L-Glutamate 5-semialdehyde <=> (S)-1-Pyrroline-5-carboxylate. L-Glutamate 5-semialdehyde <=> (S)-1-Pyrroline-5-carboxylate + H2O (R03314). Non-enzymatic.
Step 4: (S)-1-Pyrroline-5-carboxylate <=> L-Proline. L-Proline + NADP+ <=> (S)-1-Pyrroline-5-carboxylate + NADPH + H+ (R01251, EC 1.5.1.2). Catalysed by pyrroline-5-carboxylate reductase: proC (pbN1_25540).

## Reaction sequence 2
Step 1: L-Proline => (S)-1-Pyrroline-5-carboxylate. L-Proline + Quinone <=> (S)-1-Pyrroline-5-carboxylate + Hydroquinone (R01253, EC 1.5.5.2). Catalysed by RHH-type transcriptional regulator, proline utilization regulon repressor / proline dehydrogenase / delta 1-pyrroline-5-carboxylate dehydrogenase: putA (pbN1_31340).
Step 2: (S)-1-Pyrroline-5-carboxylate <=> L-Glutamate 5-semialdehyde. L-Glutamate 5-semialdehyde <=> (S)-1-Pyrroline-5-carboxylate + H2O (R03314). Non-enzymatic.
Step 3: L-Glutamate 5-semialdehyde => L-Glutamate. L-Glutamate 5-semialdehyde + NADP+ + H2O <=> L-Glutamate + NADPH + H+ (R13148, EC 1.2.1.88). Catalysed by RHH-type transcriptional regulator, proline utilization regulon repressor / proline dehydrogenase / delta 1-pyrroline-5-carboxylate dehydrogenase: putA.

## Reaction sequence 3
Step 1: L-Ornithine <=> L-Glutamate 5-semialdehyde. L-Ornithine + 2-Oxoglutarate <=> L-Glutamate 5-semialdehyde + L-Glutamate (R00667, EC 2.6.1.13). Catalysed by ornithine--oxo-acid transaminase: rocD (pbN1_22010).
Step 2: L-Glutamate 5-semialdehyde <=> (S)-1-Pyrroline-5-carboxylate. L-Glutamate 5-semialdehyde <=> (S)-1-Pyrroline-5-carboxylate + H2O (R03314). Non-enzymatic.
Step 3: (S)-1-Pyrroline-5-carboxylate <=> L-Proline. L-Proline + NAD+ <=> (S)-1-Pyrroline-5-carboxylate + NADH + H+ (R01248, EC 1.5.1.2). Catalysed by pyrroline-5-carboxylate reductase: proC. Alternatively: Reaction R01251 (proC), as in step 4 of reaction sequence 1.
Step 4: L-Proline => (S)-1-Pyrroline-5-carboxylate. Reaction R01253 (putA), as in step 1 of reaction sequence 2.

## Reaction sequence 4 (genes listed for only part of it)
Step 1: L-Arginine => Agmatine. L-Arginine <=> Agmatine + CO2 (R00566, EC 4.1.1.19). Catalysed by arginine decarboxylase: pbN1_29350.
Step 2: Agmatine => Putrescine. Reaction R01157. No gene is listed for this step.
Step 3: New starting compound: S-Adenosyl-L-methionine => S-Adenosylmethioninamine. Reaction R00178. No gene is listed for this step.
Step 4: S-Adenosylmethioninamine + Putrescine => Spermidine. S-Adenosylmethioninamine + Putrescine <=> 5'-Methylthioadenosine + Spermidine (R01920, EC 2.5.1.16). Catalysed by spermidine synthase: pbN1_14060, pbN1_27560, pbN1_39770.

## Further reactions
- N4-Acetylaminobutanal => 4-Acetamidobutanoate. N4-Acetylaminobutanal + NAD+ + H2O <=> 4-Acetamidobutanoate + NADH + H+ (R05050, EC 1.2.1.3). Catalysed by aldehyde dehydrogenase (NAD+): aldA1 (pbN1_02840), aldA4 (pbN1_08020).
- 4-Aminobutyraldehyde => 4-Aminobutanoate. 4-Aminobutyraldehyde + NADP+ + H2O <=> 4-Aminobutanoate + NADPH + H+ (R01986, EC 1.2.1.3). Catalysed by aldehyde dehydrogenase (NAD+): aldA1, aldA4.
- 4-Aminobutyraldehyde => 4-Aminobutanoate. 4-Aminobutyraldehyde + NAD+ + H2O <=> 4-Aminobutanoate + NADH + H+ (R02549, EC 1.2.1.3). Catalysed by aldehyde dehydrogenase (NAD+): aldA1, aldA4.
- N-Methylhydantoin <=> N-Carbamoylsarcosine. ATP + N-Methylhydantoin + 2 H2O <=> ADP + Orthophosphate + N-Carbamoylsarcosine (R03187, EC 3.5.2.14). Catalysed by N-methylhydantoinase A: pbN1_13080; N-methylhydantoinase B: pbN1_13090.
- L-Glutamate 5-semialdehyde => L-Glutamate. L-Glutamate 5-semialdehyde + NAD+ + H2O <=> L-Glutamate + NADH + H+ (R00245, EC 1.2.1.88). Catalysed by RHH-type transcriptional regulator, proline utilization regulon repressor / proline dehydrogenase / delta 1-pyrroline-5-carboxylate dehydrogenase: putA.
- (S)-1-Pyrroline-5-carboxylate => L-Glutamate. (S)-1-Pyrroline-5-carboxylate + NAD+ + 2 H2O <=> L-Glutamate + NADH + H+ (R00707, EC 1.2.1.88). Catalysed by RHH-type transcriptional regulator, proline utilization regulon repressor / proline dehydrogenase / delta 1-pyrroline-5-carboxylate dehydrogenase: putA.
- L-1-Pyrroline-3-hydroxy-5-carboxylate => Hydroxyproline. Hydroxyproline + NAD+ <=> L-1-Pyrroline-3-hydroxy-5-carboxylate + NADH + H+ (R03291, EC 1.5.1.2). Catalysed by pyrroline-5-carboxylate reductase: proC.
- L-1-Pyrroline-3-hydroxy-5-carboxylate => Hydroxyproline. Hydroxyproline + NADP+ <=> L-1-Pyrroline-3-hydroxy-5-carboxylate + NADPH + H+ (R03293, EC 1.5.1.2). Catalysed by pyrroline-5-carboxylate reductase: proC.
- L-4-Hydroxyglutamate semialdehyde => L-erythro-4-Hydroxyglutamate. L-erythro-4-Hydroxyglutamate + NADH + H+ <=> L-4-Hydroxyglutamate semialdehyde + NAD+ + H2O (R05051, EC 1.2.1.88). Catalysed by RHH-type transcriptional regulator, proline utilization regulon repressor / proline dehydrogenase / delta 1-pyrroline-5-carboxylate dehydrogenase: putA.
- L-erythro-4-Hydroxyglutamate => (4R)-4-Hydroxy-2-oxoglutarate. D-Aspartate + (4R)-4-Hydroxy-2-oxoglutarate <=> Oxaloacetate + L-erythro-4-Hydroxyglutamate (R05053, EC 2.6.1.21). Catalysed by D-alanine transaminase: pbN1_18760.
- L-1-Pyrroline-3-hydroxy-5-carboxylate => L-erythro-4-Hydroxyglutamate. L-1-Pyrroline-3-hydroxy-5-carboxylate + NAD+ + 2 H2O <=> L-erythro-4-Hydroxyglutamate + NADH + H+ (R04444, EC 1.2.1.88). Catalysed by RHH-type transcriptional regulator, proline utilization regulon repressor / proline dehydrogenase / delta 1-pyrroline-5-carboxylate dehydrogenase: putA.
- L-1-Pyrroline-3-hydroxy-5-carboxylate => L-erythro-4-Hydroxyglutamate. L-1-Pyrroline-3-hydroxy-5-carboxylate + NADP+ + 2 H2O <=> L-erythro-4-Hydroxyglutamate + NADPH + H+ (R04445, EC 1.2.1.88). Catalysed by RHH-type transcriptional regulator, proline utilization regulon repressor / proline dehydrogenase / delta 1-pyrroline-5-carboxylate dehydrogenase: putA.
- Peptide => L-Proline. Peptide + H2O <=> L-Proline + Peptide (R00135, EC 3.4.11.5). Catalysed by proline iminopeptidase: pip (pbN1_12560).

The pathway described above: Arginine and proline metabolism - Aromatoleum bremense
KEGG pathway abre00330
Class: Metabolism > Amino acid metabolism

## Modules complete in this genome
- Proline biosynthesis, glutamate => proline (M00015)
- Proline degradation, proline => glutamate (M00970)
